Zymoseptoria_brevis_gca_000966595.ASM96659v1-M-810.5470989024957 (icakin/zt-temperature-prothioconazole): Terpenoid backbone biosynthesis
Organism: Zymoseptoria brevis
8 reactions and 8 genes.
The model file names no subsystems; reactions are grouped by the subsystem or pathway that their identifiers have in BiGG, VMH, KEGG or MetaCyc, so a group may be only a fragment of its pathway.

1. (R)-Mevalonate:NADP+ oxidoreductase (CoA acylating) (1.1.1.34)
   2 H+ + (S)-3-hydroxy-3-methylglutaryl-CoA + 2 NADPH(4-) → coenzyme A(4-) + (R)-mevalonate + 2 NADP(3-)  (cytosol)
   Genes: KJX94032

2. ATP:(R)-mevalonate 5-phosphotransferase (2.7.1.36)
   ATP(4-) + (R)-mevalonate → (R)-5-phosphonatomevalonate(3-) + ADP(3-) + H+  (cytosol)
   Genes: KJX93103

3. ATP:(R)-5-phosphomevalonate phosphotransferase (2.7.4.2)
   (R)-5-phosphonatomevalonate(3-) + ATP(4-) → (R)-5-diphosphonatomevalonate(4-) + ADP(3-)  (cytosol)
   Genes: KJY02360

4. ATP:(R)-5-diphosphomevalonate carboxy-lyase (adding ATP) (4.1.1.33)
   (R)-5-diphosphonatomevalonate(4-) + ATP(4-) → ADP(3-) + CO2 + isopentenyl diphosphate + phosphate  (cytosol)
   Genes: KJX94496

5. Dimethylallyl-diphosphate:isopentenyl-diphosphate dimethylallyltranstransferase (2.5.1.1)
   dimethylallyl diphosphate + isopentenyl diphosphate → geranyl diphosphate(3-) + diphosphate(3-)  (cytosol)
   Genes: KJX98376 or KJX92137 or KJX97533

6. Geranyl-diphosphate:isopentenyl-diphosphate geranyltrans-transferase (2.5.1.10)
   geranyl diphosphate(3-) + isopentenyl diphosphate → 2-trans,6-trans-farnesyl diphosphate(3-) + diphosphate(3-)  (cytosol)
   Genes: KJX98376 or KJX92137 or KJX97533

7. trans.trans-Farnesyl-diphosphate:isopentenyl-diphosphate farnesyltranstransferase (2.5.1.29)
   2-trans,6-trans-farnesyl diphosphate(3-) + isopentenyl diphosphate → geranylgeranyl diphosphate(3-) + diphosphate(3-)  (cytosol)
   Genes: KJX98376 or KJX97533

8. Isopentenyl-diphosphate delta3-delta2-isomerase (5.3.3.2)
   isopentenyl diphosphate ⇌ dimethylallyl diphosphate  (cytosol)
   Genes: KJX96195

Genes: KJX94032, KJX98376, KJX92137, KJX97533, KJX93103, KJY02360, KJX94496, KJX96195